MapMan bin: Cell wall organisation > cutin and suberin > cuticular lipid formation > fatty acyl omega-hydroxylase (CYP86A)
Species: Oryza sativa ssp. indica
Database: MapMan bin assignment (PLAZA 5.0)
Identifier: 21.9.1.1
Parent bin: Cell wall organisation > cutin and suberin > cuticular lipid formation

Genes assigned to this bin (3):
- OsR498G0409067000.01
- OsR498G0102357300.01
- OsR498G0204480600.01
